AGORA2 Paeniclostridium sordellii SSCC26591: Methionine and cysteine metabolism
Organism: Paeniclostridium sordellii SSCC26591
12 reactions and 14 genes.
Reactions are grouped by the subsystem they have in other AGORA2 strains.

reaction | equation | compartment | EC | gene rule | PMID
AHC: Adenosylhomocysteinase | S-Adenosyl-L-homocysteine + H2O ⇌ Adenosine + L-homocysteine | cytoplasm | 3.3.1.1 | Paeniclostridium_sordellii_SSCC26591__.RAST.CDS.437 | -
METSr: 5-MethyltetrahydrofolateL-homocysteine S-methyltransferase | 5-Methyltetrahydrofolate + L-homocysteine ⇌ H+ + L-methionine + 5,6,7,8-Tetrahydrofolate | cytoplasm | 2.1.1.13 | Paeniclostridium_sordellii_SSCC26591__.RAST.CDS.1368 | -
METAT: Methionine Adenosyltransferase | ATP + H2O + L-methionine → S-Adenosyl-L-methionine + phosphate + Diphosphate | cytoplasm | 2.5.1.6 | Paeniclostridium_sordellii_SSCC26591__.RAST.CDS.513 or Paeniclostridium_sordellii_SSCC26591__.RAST.CDS.3138 | -
METGL: methionine g lyase | H2O + L-methionine → 2-Oxobutanoate + Methanethiol + Ammonium | cytoplasm | 4.4.1.11 | - | -
METSOXR1r: L-methionine-S-oxide reductase, reversible | L-Methionine Sulfoxide + Reduced thioredoxin ⇌ H2O + L-methionine + Oxidized thioredoxin | cytoplasm | 1.8.4.13, 1.8.4.14 | Paeniclostridium_sordellii_SSCC26591__.RAST.CDS.3221 | -
CYSS3r: cysteine synthase (Thiosulfate) | O-Acetyl-L-serine + Reduced thioredoxin + thiosulfate(2-) ⇌ Acetate + L-cysteine + H+ + Sulfite + Oxidized thioredoxin | cytoplasm | 2.5.1.47 | Paeniclostridium_sordellii_SSCC26591__.RAST.CDS.2850 | -
CYSDS: Cysteine Desulfhydrase | L-cysteine + H2O → Hydrogen sulfide + Ammonium + Pyruvate | cytoplasm | 4.4.1.1 | Paeniclostridium_sordellii_SSCC26591__.RAST.CDS.1731 | -
CYSS: cysteine synthase | O-Acetyl-L-serine + Hydrogen sulfide → Acetate + L-cysteine + H+ | cytoplasm | 2.5.1.47 | Paeniclostridium_sordellii_SSCC26591__.RAST.CDS.2850 | -
AHCYSNS_r: S-adenosylhomocysteine nucleosidase reversible | S-Adenosyl-L-homocysteine + H2O ⇌ Adenine + S-Ribosyl-L-homocysteine | cytoplasm | 3.2.2.9 | (Paeniclostridium_sordellii_SSCC26591__.RAST.CDS.2444 or Paeniclostridium_sordellii_SSCC26591__.RAST.CDS.564 or Paeniclostridium_sordellii_SSCC26591__.RAST.CDS.720 or Paeniclostridium_sordellii_SSCC26591__.RAST.CDS.835) and (Paeniclostridium_sordellii_SSCC26591__.RAST.CDS.2444 or Paeniclostridium_sordellii_SSCC26591__.RAST.CDS.564 or Paeniclostridium_sordellii_SSCC26591__.RAST.CDS.720 or Paeniclostridium_sordellii_SSCC26591__.RAST.CDS.835) | -
CYSTL: cystathionine b-lyase | L-cystathionine + H2O → L-homocysteine + Ammonium + Pyruvate | cytoplasm | 4.4.1.8 | Paeniclostridium_sordellii_SSCC26591__.RAST.CDS.1731 | -
SERATi: Serine acetyltransferase (EC 2.3.1.30) | Acetyl-CoA + L-serine → O-Acetyl-L-serine + CoA | cytoplasm | 2.3.1.30 | Paeniclostridium_sordellii_SSCC26591__.RAST.CDS.2851 | -
r0060: L-Serine Ammonia-Lyase Ec:4.3.1.17 | L-serine → Ammonium + Pyruvate | cytoplasm | 4.3.1.17 | Paeniclostridium_sordellii_SSCC26591__.RAST.CDS.244 and Paeniclostridium_sordellii_SSCC26591__.RAST.CDS.243 | -